Organism: Gilliamella bombicola. Proteins placed by automatic annotation (unreviewed entries).

Sub-pathway: GMP from XMP (L-Gln route)
Step 1 of 1: GMP synthase (glutamine-hydrolyzing) (EC 6.3.5.2). Genes: guaA (GA0061081_102341, A0A1C4ACI2)
  XMP + L-glutamine + ATP + H2O = GMP + L-glutamate + AMP + diphosphate + 2 H(+) [RHEA:11680]

Pathway: GMP biosynthesis (purine metabolism) in Gilliamella bombicola.
